Organism: Trichechus manatus latirostris. Proteins placed by automatic annotation (unreviewed entries).

Sub-pathway: GDP-L-fucose from GDP-alpha-D-mannose
Step 1 of 2: GDP-mannose 4,6-dehydratase (EC 4.2.1.47). Genes: GMDS (A0A2Y9E6D6)
  GDP-alpha-D-mannose = GDP-4-dehydro-alpha-D-rhamnose + H2O [RHEA:23820]
Step 2 of 2: GDP-L-fucose synthase (EC 1.1.1.271). Genes: GFUS (A0A2Y9E5N2)
  GDP-beta-L-fucose + NADP(+) = GDP-4-dehydro-alpha-D-rhamnose + NADPH + H(+) [RHEA:18885]

Pathway: GDP-L-fucose biosynthesis via de novo pathway (nucleotide-sugar biosynthesis) in Trichechus manatus latirostris.
